Organism: Arabis alpina
Source: PlantRegMap
Method: promoter scan with the factor's binding motif, no further support

Genes with the motif in their promoter (1028):
AALP_AA1G160500, AALP_AA7G121600, AALP_AA1G168200, AALP_AA1G213800, AALP_AAs60089U000300, AALP_AA7G042500, AALP_AA3G135200, AALP_AA3G324900, AALP_AA4G126700, AALP_AA8G364100, AALP_AAs49292U000100, AALP_AA1G266400, AALP_AA8G063800, AALP_AA6G209800, AALP_AA2G033500, AALP_AA7G080100, AALP_AA3G014000, AALP_AA2G126900, AALP_AAs73675U000400, AALP_AA5G259100, AALP_AA1G245700, AALP_AA7G185800, AALP_AA2G059700, AALP_AA2G195600, AALP_AA5G161500,
AALP_AA3G024000, AALP_AA4G253900, AALP_AA5G052900, AALP_AA6G136000, AALP_AA5G029600, AALP_AA8G423400, AALP_AA2G247500, AALP_AA2G213200, AALP_AA2G036000, AALP_AA7G052100, AALP_AAs53372U000100, AALP_AA2G223600, AALP_AAs46780U000200, AALP_AAs71926U000100, AALP_AA3G006100, AALP_AAs60148U000300, AALP_AA1G070100, AALP_AA2G187300, AALP_AA5G232200, AALP_AA4G091600, AALP_AA5G260700, AALP_AA2G180500, AALP_AA4G099100, AALP_AA8G181300, AALP_AA6G071800,
AALP_AA8G206700, AALP_AA2G203600, AALP_AAs46347U000200, AALP_AAs48907U000100, AALP_AA5G202000, AALP_AA4G119000, AALP_AA7G079200, AALP_AA2G097900, AALP_AA7G265800, AALP_AAs72293U000200, AALP_AA3G286500, AALP_AA1G009000, AALP_AA3G272500, AALP_AA8G401400, AALP_AA2G245100, AALP_AA8G011000, AALP_AA3G301900, AALP_AA7G191900, AALP_AA6G067800, AALP_AA2G085200, AALP_AA5G217900, AALP_AA4G030600, AALP_AA5G089000, AALP_AA1G161100, AALP_AA1G043300,
AALP_AA6G136500, AALP_AAs63144U000200, AALP_AA2G242800, AALP_AA8G041300, AALP_AA3G361300, AALP_AA3G092600, AALP_AA5G232900, AALP_AA6G353800, AALP_AA6G155800, AALP_AA5G101700, AALP_AA7G219200, AALP_AA6G159000, AALP_AA6G143500, AALP_AA4G034900, AALP_AAs50448U000400, AALP_AA7G255000, AALP_AA7G057800, AALP_AA8G425200, AALP_AA7G022800, AALP_AA6G118500, AALP_AA6G072000, AALP_AA4G262400, AALP_AA7G211200, AALP_AA8G421300, AALP_AA3G348000,
AALP_AA6G180400, AALP_AA5G132500, AALP_AA3G162900, AALP_AA1G018400, AALP_AA6G013900, AALP_AA3G332100, AALP_AA6G200600, AALP_AA5G245100, AALP_AAs55729U000100, AALP_AA1G092700, AALP_AA8G047500, AALP_AA7G055400, AALP_AAs72137U000100, AALP_AA4G074900, AALP_AA8G512500, AALP_AA7G133300, AALP_AA4G256600, AALP_AA2G064400, AALP_AA5G070900, AALP_AA4G141300, AALP_AA4G076600, AALP_AAs67142U000200, AALP_AA1G337300, AALP_AA5G093100, AALP_AA5G018500,
AALP_AA8G374200, AALP_AA6G209600, AALP_AAs39947U000200, AALP_AA3G335800, AALP_AA1G286800, AALP_AAs39041U000200, AALP_AA8G281200, AALP_AA1G079100, AALP_AA3G091000, AALP_AA5G121300, AALP_AA8G077300, AALP_AA3G158000, AALP_AAs51800U000400, AALP_AA5G155300, AALP_AA7G067400, AALP_AA7G276300, AALP_AA8G395000, AALP_AA7G023800, AALP_AA2G155000, AALP_AA3G233900, AALP_AA8G226100, AALP_AA6G167600, AALP_AA6G251800, AALP_AA7G162700, AALP_AA7G178400,
AALP_AA2G090100, AALP_AA8G160800, AALP_AA6G328500, AALP_AA3G053300, AALP_AA2G188700, AALP_AA8G137200, AALP_AA8G509000, AALP_AA4G253500, AALP_AA4G176800, AALP_AA3G168300, AALP_AA7G064300, AALP_AA7G029500, AALP_AA5G272700, AALP_AAs53632U000100, AALP_AA8G286400, AALP_AA5G264300, AALP_AA6G146500, AALP_AA7G097000, AALP_AA1G116400, AALP_AA2G145900, AALP_AAs60001U000200, AALP_AA8G304300, AALP_AA3G027300, AALP_AA5G032800, AALP_AA6G314400,
AALP_AA4G175800, AALP_AA1G061500, AALP_AA6G090300, AALP_AA1G283300, AALP_AA2G091700, AALP_AA3G040500, AALP_AA4G016300, AALP_AA5G034100, AALP_AAs45229U000100, AALP_AA6G097100, AALP_AA1G332900, AALP_AA8G086300, AALP_AA4G130600, AALP_AA8G491500, AALP_AA2G057000, AALP_AA1G214200, AALP_AA5G183700, AALP_AA8G455500, AALP_AA3G140000, AALP_AA6G004300, AALP_AAs44563U000100, AALP_AA8G311000, AALP_AA5G169500, AALP_AA4G268900, AALP_AA5G075000,
AALP_AAs61551U000500, AALP_AA6G329800, AALP_AA1G003800, AALP_AA7G079300, AALP_AA1G270300, AALP_AA3G163200, AALP_AA8G072300, AALP_AA7G076700, AALP_AA8G253400, AALP_AA7G163600, AALP_AA8G248300, AALP_AA2G155100, AALP_AA7G268300, AALP_AA3G119300, AALP_AA3G320600, AALP_AA6G137600, AALP_AA7G152100, AALP_AA6G212100, AALP_AA8G064800, AALP_AA8G304900, AALP_AA4G096200, AALP_AA8G396700, AALP_AA3G228200, AALP_AA7G041000, AALP_AA8G275900,
AALP_AA6G124200, AALP_AA8G030800, AALP_AA6G207800, AALP_AA1G273500, AALP_AA7G105100, AALP_AA7G226200, AALP_AA6G160900, AALP_AA4G149100, AALP_AA8G268400, AALP_AA1G236600, AALP_AAs49591U000400, AALP_AA3G192100, AALP_AA6G165200, AALP_AA6G144300, AALP_AA5G222600, AALP_AA1G217000, AALP_AA5G071800, AALP_AA1G285200, AALP_AA8G068900, AALP_AA8G399400, AALP_AA8G208700, AALP_AA8G370800, AALP_AA3G366400, AALP_AA3G074900, AALP_AA6G357300,
AALP_AA5G243900, AALP_AA3G261200, AALP_AA3G057100, AALP_AA6G181300, AALP_AA4G075800, AALP_AAs43532U000200, AALP_AA7G142500, AALP_AA8G510400, AALP_AA5G177000, AALP_AAs59509U000200, AALP_AAs71000U000100, AALP_AA5G081200, AALP_AA3G036200, AALP_AA5G127300, AALP_AA2G263000, AALP_AAs70955U000100, AALP_AA8G047800, AALP_AA8G260100, AALP_AA1G147600, AALP_AA1G003900, AALP_AA7G210200, AALP_AA1G028900, AALP_AA7G052000, AALP_AA5G181200, AALP_AA7G271800,
AALP_AA1G332500, AALP_AA6G113000, AALP_AA8G104900, AALP_AA6G295100, AALP_AA7G250700, AALP_AA3G188400, AALP_AA8G364900, AALP_AA6G240300, AALP_AA7G003200, AALP_AA8G461000, AALP_AA8G021000, AALP_AA5G060100, AALP_AA4G001000, AALP_AA3G246700, AALP_AA6G027000, AALP_AA8G283700, AALP_AA2G056900, AALP_AA8G416300, AALP_AA4G203700, AALP_AA6G315900, AALP_AA3G375800, AALP_AA1G149800, AALP_AA6G309400, AALP_AA2G057100, AALP_AA7G207800,
AALP_AA2G103100, AALP_AA4G212200, AALP_AA8G032200, AALP_AA6G098000, AALP_AA8G095500, AALP_AA5G196700, AALP_AA4G172300, AALP_AA1G285100, AALP_AA6G017800, AALP_AA7G216100, AALP_AA7G199400, AALP_AA4G063700, AALP_AA5G169900, AALP_AA8G206800, AALP_AA1G245400, AALP_AA5G219700, AALP_AA2G252100, AALP_AA6G208100, AALP_AA1G172500, AALP_AA2G242300, AALP_AA8G360300, AALP_AA2G155900, AALP_AA1G198600, AALP_AA3G200500, AALP_AAs60866U000200,
AALP_AA3G299800, AALP_AA2G000400, AALP_AA8G449200, AALP_AAs46213U000900, AALP_AA1G228700, AALP_AA8G170700, AALP_AA4G104500, AALP_AA3G032900, AALP_AA5G102200, AALP_AAs60715U000500, AALP_AAs44589U000100, AALP_AA8G249200, AALP_AA4G134700, AALP_AA6G228900, AALP_AA7G014500, AALP_AA3G164800, AALP_AA8G381300, AALP_AA1G309500, AALP_AA5G084800, AALP_AA3G257300, AALP_AA1G211300, AALP_AAs65606U000100, AALP_AA2G261800, AALP_AA2G026600, AALP_AA3G158600,
AALP_AA2G250300, AALP_AAs39993U000400, AALP_AA8G161900, AALP_AA6G072300, AALP_AA4G082300, AALP_AA4G051700, AALP_AA4G236900, AALP_AA7G257100, AALP_AA3G087700, AALP_AA4G170400, AALP_AA1G131900, AALP_AA2G082200, AALP_AA1G211800, AALP_AA3G290500, AALP_AA8G146400, AALP_AA3G229000, AALP_AA7G280000, AALP_AA4G091400, AALP_AA2G131600, AALP_AA7G096800, AALP_AA3G025300, AALP_AA3G277500, AALP_AA4G049300, AALP_AA8G017100, AALP_AAs40485U000100,
AALP_AA8G192900, AALP_AA4G139400, AALP_AA1G030500, AALP_AA2G192100, AALP_AA3G230000, AALP_AA5G075100, AALP_AA5G080700, AALP_AA8G252400, AALP_AA1G241200, AALP_AA2G217700, AALP_AA2G060900, AALP_AA3G051600, AALP_AA7G241900, AALP_AA2G039300, AALP_AA3G026900, AALP_AA8G146200, AALP_AA8G359400, AALP_AAs42402U000100, AALP_AAs63807U000100, AALP_AA6G052500, AALP_AA5G250100, AALP_AA8G276200, AALP_AA6G359900, AALP_AA6G256000, SPL9,
AALP_AA6G148400, AALP_AA4G087600, AALP_AA2G193900, AALP_AAs56912U000200, AALP_AAs74839U000300, AALP_AA1G134300, AALP_AA3G373200, AALP_AA6G156000, AALP_AA7G210800, AALP_AA2G008100, AALP_AA4G040800, AALP_AA6G288200, AALP_AA6G018200, AALP_AA8G431800, AALP_AA5G114400, AALP_AA2G041300, AALP_AA6G053200, AALP_AA4G125200, AALP_AAs52698U000100, AALP_AA5G233100, AALP_AA8G023300, AALP_AA1G280100, AALP_AAs50665U000900, AALP_AA6G299400, AALP_AA4G209300,
AALP_AA4G164600, AALP_AA7G099900, AALP_AA2G154200, AALP_AA7G029800, AALP_AA3G190200, AALP_AA3G133700, AALP_AA1G268000, AALP_AA4G199500, AALP_AA6G104200, AALP_AA6G360300, AALP_AAs72314U000200, AALP_AA4G194600, AALP_AA1G303800, AALP_AA5G173700, AALP_AA6G002800, AALP_AA8G092700, AALP_AA8G378900, AALP_AA7G278600, AALP_AA3G306100, AALP_AA8G509200, AALP_AA4G021400, AALP_AA8G167800, AALP_AA8G177000, AALP_AA7G235700, AALP_AA7G206600,
AALP_AA8G096600, AALP_AA6G042600, AALP_AA1G079300, AALP_AA5G003600, AALP_AA1G297500, AALP_AA2G057700, AALP_AA2G160900, AALP_AA7G206800, AALP_AA1G096500, AALP_AA2G066800, AALP_AA7G076300, AALP_AA3G049100, AALP_AA1G052500, AALP_AA4G048300, AALP_AA1G261100, AALP_AA3G060800, AALP_AAs60811U000100, AALP_AA4G038000, AALP_AA6G008500, AALP_AA8G393200, AALP_AAs39978U000100, AALP_AA7G109500, AALP_AA6G234300, AALP_AA8G312900, AALP_AA7G189100,
AALP_AA2G009800, AALP_AA5G156500, AALP_AA1G005800, AALP_AA1G252300, AALP_AA1G295000, AALP_AA3G367200, AALP_AA8G313100, AALP_AA3G015400, AALP_AA2G074300, AALP_AA1G281700, AALP_AAs73856U000200, AALP_AA4G054400, AALP_AA6G208200, AALP_AA8G050100, AALP_AA4G033900, AALP_AA7G277600, AALP_AA8G430500, AALP_AA5G171600, AALP_AA6G169400, AALP_AA6G185400, AALP_AA8G178700, AALP_AA3G232000, AALP_AA8G065900, AALP_AAs63550U000100, AALP_AAs52811U000200,
AALP_AAs55205U000100, AALP_AA4G141700, AALP_AA8G086200, AALP_AA1G177900, AALP_AAs69469U000100, AALP_AA3G359900, AALP_AA5G029100, AALP_AA3G052300, AALP_AA4G107200, AALP_AA8G022200, AALP_AA8G084300, AALP_AA4G113700, AALP_AA5G059500, AALP_AA6G062100, AALP_AAs56218U000100, AALP_AA3G262600, AALP_AA3G185400, AALP_AA5G144100, AALP_AA3G169200, AALP_AA1G204100, AALP_AA4G021100, AALP_AA4G191000, AALP_AA4G038300, AALP_AA3G182500, AALP_AA4G110200,
AALP_AA2G099300, AALP_AA8G115500, AALP_AA1G308800, AALP_AA1G068800, AALP_AA5G034200, AALP_AA8G153800, AALP_AA8G120400, AALP_AA7G073500, AALP_AA7G014900, AALP_AA1G189100, AALP_AA6G182400, AALP_AA2G062600, AALP_AA5G161100, AALP_AA6G153200, AALP_AA8G081700, AALP_AA4G201200, AALP_AA4G134300, AALP_AAs46545U000100, AALP_AA8G439300, AALP_AA6G333800, AALP_AA3G135800, AALP_AA1G301600, AALP_AA8G276500, AALP_AA8G272200, AALP_AA6G306400,
AALP_AA1G256600, AALP_AA3G205900, AALP_AA8G341900, AALP_AA7G082200, AALP_AA1G075400, AALP_AA5G098900, AALP_AA4G259300, AALP_AA5G171100, AALP_AA8G381800, AALP_AA4G011200, AALP_AA8G341500, AALP_AA5G011700, AALP_AA4G076500, AALP_AA7G198700, AALP_AA8G283500, AALP_AA4G165700, AALP_AA3G018300, AALP_AA7G206000, AALP_AA4G067300, AALP_AA2G208000, AALP_AA3G175600, AALP_AA8G357900, AALP_AA2G093900, AALP_AA6G174600, AALP_AA7G259900,
AALP_AA2G157400, AALP_AA8G008900, AALP_AA7G102000, AALP_AA5G115600, AALP_AAs51321U000100, AALP_AA6G149600, AALP_AA1G137800, AALP_AA3G266700, AALP_AA5G127800, AALP_AA8G397800, AALP_AA8G092500, AALP_AA5G114900, AALP_AA4G243400, AALP_AA8G049600, AALP_AA7G059300, AALP_AAs50665U000500, AALP_AA8G026400, AALP_AA8G278100, AALP_AA6G143000, AALP_AA1G321200, AALP_AA7G030500, AALP_AA5G268400, AALP_AA7G163200, AALP_AA8G209300, AALP_AA5G252800,
AALP_AA8G105300, AALP_AA5G141600, AALP_AA6G305200, AALP_AA3G070800, AALP_AAs49017U000100, AALP_AA5G252400, AALP_AA2G125800, AALP_AA6G164200, AALP_AA8G469400, AALP_AA4G099400, AALP_AA7G151600, AALP_AA3G114400, AALP_AA3G064500, AALP_AA3G287600, AALP_AA1G309800, AALP_AA4G209200, AALP_AA8G384100, AALP_AA6G287900, AALP_AA4G039900, AALP_AAs47660U000100, AALP_AA6G187000, AALP_AAs74122U000200, AALP_AA5G218900, AALP_AA7G252400, AALP_AA3G324200,
AALP_AA2G253900, AALP_AA1G227100, AALP_AA5G264400, AALP_AA2G227400, AALP_AA5G022400, AALP_AA6G052200, AALP_AA4G098000, AALP_AA7G208000, AALP_AA6G253900, AALP_AA4G239500, AALP_AA1G278500, AALP_AA8G030300, AALP_AA1G033600, AALP_AA1G084600, AALP_AA3G019300, AALP_AA5G279900, AALP_AA1G145500, AALP_AA1G094300, AALP_AA8G101600, AALP_AA8G034700, AALP_AA6G139400, AALP_AA3G192400, AALP_AAs65463U000100, AALP_AA2G008600, AALP_AA5G250200,
AALP_AA1G113500, AALP_AA2G214400, AALP_AA3G019500, AALP_AA3G127500, AALP_AA8G219800, AALP_AAs69602U000700, AALP_AA8G065600, AALP_AA1G114800, AALP_AA1G020800, AALP_AA7G218800, AALP_AA4G238100, AALP_AA3G337000, AALP_AA2G033000, AALP_AA5G261800, AALP_AA3G236000, AALP_AA1G117200, AALP_AA4G050800, AALP_AA8G515000, AALP_AA4G187400, AALP_AA1G128800, AALP_AA8G436000, AALP_AA8G488300, AALP_AA2G038300, AALP_AA7G232000, AALP_AA2G192500,
AALP_AA3G060900, AALP_AA1G263800, AALP_AA5G136400, AALP_AA5G074600, AALP_AA1G226900, AALP_AA2G137600, AALP_AA2G081500, AALP_AA1G207000, AALP_AA2G147900, AALP_AA2G141500, AALP_AA7G279400, AALP_AA7G250800, AALP_AA6G291200, AALP_AAs61625U000100, AALP_AA1G085300, AALP_AA8G194200, AALP_AA2G126500, AALP_AA3G166200, AALP_AA2G035900, AALP_AA1G082100, AALP_AA5G169600, AALP_AA2G190700, AALP_AAs46213U000800, AALP_AA1G159800, AALP_AAs74350U000300,
AALP_AA8G009100, AALP_AA6G036500, AALP_AA1G213200, AALP_AA4G063800, AALP_AA7G011200, AALP_AA3G285600, AALP_AA3G311100, AALP_AA7G047800, AALP_AA4G107100, AALP_AA8G449800, AALP_AA8G321000, AALP_AA1G340100, AALP_AA6G180700, AALP_AA7G230400, AALP_AA8G352400, AALP_AA5G277400, AALP_AA3G261400, AALP_AA7G097700, AALP_AA8G340400, AALP_AA7G046300, AALP_AA4G110900, AALP_AA5G264500, AALP_AAs54475U000100, AALP_AA6G188100, AALP_AA3G089400,
AALP_AA6G263000, AALP_AA4G116000, AALP_AA2G018300, AALP_AA3G047500, AALP_AA5G247600, AALP_AA6G080200, AALP_AA5G188500, AALP_AA8G047400, AALP_AA6G045300, AALP_AA7G241000, AALP_AAs45595U000100, AALP_AA7G158100, AALP_AA5G267700, AALP_AA3G123400, AALP_AA3G074600, AALP_AA3G210900, AALP_AA4G110600, AALP_AA8G226900, AALP_AA5G010700, AALP_AA3G091700, AALP_AA4G015700, AALP_AA2G157900, AALP_AA4G000900, AALP_AA1G093600, AALP_AA3G316500,
AALP_AAs74593U000100, AALP_AA4G259000, AALP_AA4G136400, AALP_AA1G022000, AALP_AA5G084900, AALP_AA8G167300, AALP_AA8G355600, AALP_AA6G053100, AALP_AA8G385600, AALP_AA6G212700, AALP_AA2G198400, AALP_AA8G139700, AALP_AA7G172200, AALP_AA5G156000, AALP_AA2G100100, AALP_AA3G283900, AALP_AA6G105600, AALP_AA1G134200, AALP_AA5G113400, AALP_AA7G186700, AALP_AA2G147500, AALP_AA1G104700, AALP_AA1G227200, AALP_AA3G260200, AALP_AA6G141400,
AALP_AA4G231500, AALP_AA3G008700, AALP_AA8G436800, AALP_AA5G114300, AALP_AA4G188400, AALP_AA4G207500, AALP_AA5G115400, AALP_AA2G233900, AALP_AA1G043200, AALP_AA5G241300, AALP_AA3G219500, AALP_AA7G068100, AALP_AA8G271700, AALP_AA8G466800, AALP_AA8G364200, AALP_AA1G319100, AALP_AA4G178100, AALP_AAs68689U000100, AALP_AA2G038800, AALP_AA3G098500, AALP_AA4G194500, AALP_AA2G187600, AALP_AA6G058200, AALP_AA2G135300, AALP_AA8G305500,
AALP_AA4G044200, AALP_AA2G001500, AALP_AA6G316000, AALP_AA5G292000, AALP_AA1G074700, AALP_AA7G058000, AALP_AA7G133000, AALP_AA5G219600, AALP_AA6G115300, AALP_AA1G279400, AALP_AA7G019700, AALP_AA8G333600, AALP_AA1G003700, AALP_AA3G011700, AALP_AA3G183200, AALP_AA6G124100, AALP_AA7G163500, AALP_AA1G079200, AALP_AA8G425800, AALP_AA8G199100, AALP_AA3G048100, AALP_AA6G326700, AALP_AA2G214000, AALP_AA7G236800, AALP_AA7G169400,
AALP_AA8G278400, AALP_AA6G207900, AALP_AA5G077600, AALP_AA4G036500, AALP_AA6G316800, AALP_AA4G192600, AALP_AA8G034500, AALP_AA6G313700, AALP_AA6G212600, AALP_AA5G103700, AALP_AA6G116600, AALP_AA1G074100, AALP_AA4G042700, AALP_AA7G217500, AALP_AAs42393U000400, AALP_AA5G140000, AALP_AAs63346U000100, AALP_AA5G170700, AALP_AAs70579U000100, AALP_AA3G184600, AALP_AA8G289000, AALP_AA1G148700, AALP_AA2G227700, AALP_AA4G073200, AALP_AA6G024400,
AALP_AA5G042000, AALP_AA4G038200, AALP_AA3G324500, AALP_AA2G140700, AALP_AA3G366500, AALP_AA6G267500, AALP_AA8G067100, AALP_AA1G224300, AALP_AA8G128600, AALP_AA8G487600, AALP_AA6G304900, AALP_AA7G018700, AALP_AA1G223500, AALP_AA2G099200, AALP_AA5G068800, AALP_AA5G287000, AALP_AA8G216100, AALP_AA6G066900, AALP_AA4G208300, AALP_AA1G192900, AALP_AAs58518U000100, AALP_AA4G066900, AALP_AA8G485700, AALP_AA6G211400, AALP_AA7G142100,
AALP_AAs59055U000100, AALP_AA8G048200, AALP_AA6G357800, AALP_AAs42301U000700, AALP_AA6G310700, AALP_AA2G176500, AALP_AAs69602U000300, AALP_AA1G318100, AALP_AA6G102500, AALP_AA2G068900, AALP_AA4G087900, AALP_AA5G249900, AALP_AA2G045200, AALP_AA4G268200, AALP_AA7G105500, AALP_AA2G087000, AALP_AA5G043900, AALP_AAs39376U000100, AALP_AA4G157900, AALP_AA1G066200, AALP_AA3G282600, AALP_AA4G017600, AALP_AA4G064400, AALP_AA3G058000, AALP_AA4G104900,
AALP_AA7G036100, AALP_AA7G194400, AALP_AA7G081400, AALP_AA6G277000, AALP_AA2G247900, AALP_AA3G215600, AALP_AA8G241300, AALP_AA6G244300, AALP_AA7G159600, AALP_AA8G413100, AALP_AA2G243700, AALP_AA6G257300, AALP_AA6G161100, AALP_AA1G036100, AALP_AAs49431U000100, AALP_AA3G276600, AALP_AA3G072100, AALP_AA6G019600, AALP_AA8G351200, AALP_AAs71861U000200, AALP_AA5G091800, AALP_AA6G243300, AALP_AA2G144700, AALP_AA3G181400, AALP_AA7G131300,
AALP_AA8G464000, AALP_AA8G338800, AALP_AA1G139800, AALP_AA6G296000, AALP_AA6G085100, AALP_AA1G145600, AALP_AA8G294000, AALP_AAs63807U000200, AALP_AA1G129700, AALP_AA2G160800, AALP_AA5G085800, AALP_AA3G362800, AALP_AAs47289U000100, AALP_AA5G087300, AALP_AA7G176400, AALP_AA3G269600, AALP_AA7G041600, AALP_AA4G224500, AALP_AA4G071100, AALP_AA6G164700, AALP_AA3G042900, AALP_AA6G256400, AALP_AA8G201000, AALP_AA8G371200, AALP_AAs61418U000100,
AALP_AA7G091700, AALP_AA2G004600, AALP_AA8G351600, AALP_AA1G097600, AALP_AA5G097000, AALP_AA4G095000, AALP_AA7G000200, AALP_AA3G137900, AALP_AA6G271800, AALP_AA3G000700, AALP_AA6G030400, AALP_AA8G372900, AALP_AA8G326700, AALP_AA2G090200, AALP_AA1G309300, AALP_AA6G149400, AALP_AA8G333400, AALP_AA1G341400, AALP_AA8G072900, AALP_AA1G246200, AALP_AA8G211100, AALP_AA3G266800, AALP_AA3G306600, AALP_AA2G100300, AALP_AA4G023900,
AALP_AA8G496000, AALP_AA5G138800, AALP_AA6G252100, AALP_AA4G091200, AALP_AA8G354600, AALP_AA1G096000, AALP_AA7G041100, AALP_AA3G028300, AALP_AA5G045100, AALP_AA3G163100, AALP_AA8G030400, AALP_AA4G237200, AALP_AA5G228600, AALP_AA5G229400, AALP_AA2G230800, AALP_AA7G135800, AALP_AA8G471500, AALP_AA3G126900, AALP_AA1G059100, AALP_AA3G002600, AALP_AA4G098600, AALP_AA3G128200, AALP_AA3G186600, AALP_AA4G129600, AALP_AA3G249400,
AALP_AA4G067400, AALP_AA6G244600, AALP_AA7G123900, AALP_AA7G279700, AALP_AA3G372700, AALP_AA8G349200, AALP_AA8G380400, AALP_AA6G248700, AALP_AA6G128300, AALP_AA3G352700, AALP_AA3G109000, AALP_AAs44920U000200, AALP_AA5G086000, AALP_AA4G232400, AALP_AA3G089300, AALP_AA8G086000, AALP_AA8G042400, AALP_AA8G277400, AALP_AA1G252200, AALP_AA5G202900, AALP_AA5G292100, AALP_AA4G212000, AALP_AA3G074300, AALP_AA5G154700, AALP_AA3G358600,
AALP_AA2G119900, AALP_AA7G036200, AALP_AA2G168500

Regulon: AALP_AA8G504900 targets
